Organism: Pipra filicauda. Proteins placed by automatic annotation (unreviewed entries).

Member: alpha-1,3-mannosyl-glycoprotein 2-beta-N-acetylglucosaminyltransferase (EC 2.4.1.101). Genes: MGAT1 (A0A6J2HW24)
  N(4)-(alpha-D-Man-(1->3)-[alpha-D-Man-(1->3)-[alpha-D-Man-(1->6)]-alpha-D-Man-(1->6)]-beta-D-Man-(1->4)-beta-D-GlcNAc-(1->4)-beta-D-GlcNAc)-L-asparaginyl-[protein] (N-glucan mannose isomer 5A1,2) + UDP-N-acetyl-alpha-D-glucosamine = N(4)-{beta-D-GlcNAc-(1->2)-alpha-D-Man-(1->3)-[alpha-D-Man-(1->3)-[alpha-D-Man-(1->6)]-alpha-D-Man-(1->6)]-beta-D-Man-(1->4)-beta-D-GlcNAc-(1->4)-beta-D-GlcNAc}-L-asparaginyl-[protein] + UDP + H(+) [RHEA:11456]
Member: D-ribitol-5-phosphate cytidylyltransferase (EC 2.7.7.40). Genes: CRPPA (A0A7R5L4C7)
  D-ribitol 5-phosphate + CTP + H(+) = CDP-L-ribitol + diphosphate [RHEA:12456]
  D-ribulose 5-phosphate + CTP + H(+) = CDP-D-ribulose + diphosphate [RHEA:53612]
  D-ribose 5-phosphate + CTP + H(+) = CDP-D-ribose + diphosphate [RHEA:53872]
Member: D-ribitol-5-phosphate cytidylyltransferase (EC 2.7.7.40). Genes: CRPPA (A0A7R5KVM1)
  D-ribitol 5-phosphate + CTP + H(+) = CDP-L-ribitol + diphosphate [RHEA:12456]
  D-ribose 5-phosphate + CTP + H(+) = CDP-D-ribose + diphosphate [RHEA:53872]
  D-ribulose 5-phosphate + CTP + H(+) = CDP-D-ribulose + diphosphate [RHEA:53612]
Member: alpha-1,6-mannosyl-glycoprotein 2-beta-N-acetylglucosaminyltransferase (EC 2.4.1.143). Genes: MGAT2 (A0A6J2ILL2)
  an N(4)-{beta-D-GlcNAc-(1->2)-alpha-D-Man-(1->3)-[alpha-D-Man-(1->6)]-beta-D-Man-(1->4)-beta-D-GlcNAc-(1->4)-beta-D-GlcNAc}-L-asparaginyl-[protein] + UDP-N-acetyl-alpha-D-glucosamine = N(4)-{beta-D-GlcNAc-(1->2)-alpha-D-Man-(1->3)-[beta-D-GlcNAc-(1->2)-alpha-D-Man-(1->6)]-beta-D-Man-(1->4)-beta-D-GlcNAc-(1->4)-beta-D-GlcNAc}-L-asparaginyl-[protein] + UDP + H(+) [RHEA:12941]
Member: glycoprotein 6-alpha-L-fucosyltransferase (EC 2.4.1.68). Genes: FUT8 (A0A6J2GJQ2)
  N(4)-{beta-D-GlcNAc-(1->2)-alpha-D-Man-(1->3)-[beta-D-GlcNAc-(1->2)-alpha-D-Man-(1->6)]-beta-D-Man-(1->4)-beta-D-GlcNAc-(1->4)-beta-D-GlcNAc}-L-asparaginyl-[protein] + GDP-beta-L-fucose = an N(4)-{beta-D-GlcNAc-(1->2)-alpha-D-Man-(1->3)-[beta-D-GlcNAc-(1->2)-alpha-D-Man-(1->6)]-beta-D-Man-(1->4)-beta-D-GlcNAc-(1->4)-[alpha-L-Fuc-(1->6)]-beta-D-GlcNAc}-L-asparaginyl-[protein] + GDP + H(+) [RHEA:12985]
Member: UDP-N-acetylglucosamine--dolichyl-phosphate N-acetylglucosaminephosphotransferase (EC 2.7.8.15). Genes: DPAGT1 (A0A6J2GFA3)
  a di-trans,poly-cis-dolichyl phosphate + UDP-N-acetyl-alpha-D-glucosamine = an N-acetyl-alpha-D-glucosaminyl-diphospho-di-trans,poly-cis-dolichol + UMP [RHEA:13289]
Member: dolichyldiphosphatase (EC 3.6.1.43). Genes: DOLPP1 (A0A6J2HER6)
  a di-trans,poly-cis-dolichyl diphosphate + H2O = a di-trans,poly-cis-dolichyl phosphate + phosphate + H(+) [RHEA:14385]
Member: xylosylprotein 4-beta-galactosyltransferase (EC 2.4.1.133). Genes: B4GALT7 (A0A6J2GGT6)
  3-O-(beta-D-xylosyl)-L-seryl-[protein] + UDP-alpha-D-galactose = 3-O-(beta-D-galactosyl-(1->4)-beta-D-xylosyl)-L-seryl-[protein] + UDP + H(+) [RHEA:15297]
Member: N-acetylgalactosaminide beta-1,3-galactosyltransferase (EC 2.4.1.122). Genes: C1GALT1 (A0A6J2IY37)
  an N-acetyl-alpha-D-galactosaminyl derivative + UDP-alpha-D-galactose = a beta-D-galactosyl-(1->3)-N-acetyl-alpha-D-galactosaminyl derivative + UDP + H(+) [RHEA:15621]
Member: glucuronosyl-N-acetylglucosaminyl-proteoglycan 4-alpha-N-acetylglucosaminyltransferase (EC 2.4.1.224). Genes: EXTL1 (A0A6J2I8F8)
  3-O-{[(1->4)-beta-D-GlcA-(1->4)-alpha-D-GlcNAc](n)-(1->4)-beta-D-GlcA-(1->3)-beta-D-Gal-(1->3)-beta-D-Gal-(1->4)-beta-D-Xyl}-L-seryl-[protein] + UDP-N-acetyl-alpha-D-glucosamine = 3-O-{alpha-D-GlcNAc-[(1->4)-beta-D-GlcA-(1->4)-alpha-D-GlcNAc](n)-(1->4)-beta-D-GlcA-(1->3)-beta-D-Gal-(1->3)-beta-D-Gal-(1->4)-beta-D-Xyl}-L-seryl-[protein] + UDP + H(+) [RHEA:16213]
Member: alpha-1,6-mannosyl-glycoprotein 6-beta-N-acetylglucosaminyltransferase (EC 2.4.1.155). Genes: MGAT5B (A0A6J2HDI6), MGAT5 (A0A6J2IXQ3)
  N(4)-{beta-D-GlcNAc-(1->2)-[beta-D-GlcNAc-(1->4)]-alpha-D-Man-(1->3)-[beta-D-GlcNAc-(1->2)-alpha-D-Man-(1->6)]-beta-D-Man-(1->4)-beta-D-GlcNAc-(1->4)-beta-D-GlcNAc}-L-asparaginyl-[protein] + UDP-N-acetyl-alpha-D-glucosamine = N(4)-{beta-D-GlcNAc-(1->2)-[beta-D-GlcNAc-(1->4)]-alpha-D-Man-(1->3)-[beta-D-GlcNAc-(1->2)-[beta-D-GlcNAc-(1->6)]-alpha-D-Man-(1->6)]-beta-D-Man-(1->4)-beta-D-GlcNAc-(1->4)-beta-D-GlcNAc}-L-asparaginyl-[protein] + UDP + H(+) [RHEA:16921]
Member: dolichyl-phosphate-mannose--protein mannosyltransferase (EC 2.4.1.109). Genes: POMT1 (A0A7R5L1D7)
  a di-trans,poly-cis-dolichyl beta-D-mannosyl phosphate + L-seryl-[protein] = 3-O-(alpha-D-mannosyl)-L-seryl-[protein] + a di-trans,poly-cis-dolichyl phosphate + H(+) [RHEA:17377]
  a di-trans,poly-cis-dolichyl beta-D-mannosyl phosphate + L-threonyl-[protein] = 3-O-(alpha-D-mannosyl)-L-threonyl-[protein] + a di-trans,poly-cis-dolichyl phosphate + H(+) [RHEA:53396]
Member: N-acetyllactosamine synthase (EC 2.4.1.90). Genes: B4GALT4 (A0A6J2HEF2), B4GALT2 (A0A6J2IT05), B4GALT1 (A0A6J2IVC9)
  N-acetyl-D-glucosamine + UDP-alpha-D-galactose = beta-D-galactosyl-(1->4)-N-acetyl-D-glucosamine + UDP + H(+) [RHEA:17745]
Member: N-acetyllactosamine synthase (EC 2.4.1.90); neolactotriaosylceramide beta-1,4-galactosyltransferase (EC 2.4.1.275); beta-N-acetylglucosaminylglycopeptide beta-1,4-galactosyltransferase (EC 2.4.1.38). Genes: B4GALT3 (A0A7R5KHE2)
  N-acetyl-D-glucosamine + UDP-alpha-D-galactose = beta-D-galactosyl-(1->4)-N-acetyl-D-glucosamine + UDP + H(+) [RHEA:17745]
  a beta-D-GlcNAc-(1->3)-beta-D-Gal-(1->4)-beta-D-Glc-(1<->1)-Cer(d18:1(4E)) + UDP-alpha-D-galactose = a neolactoside nLc4Cer(d18:1(4E)) + UDP + H(+) [RHEA:31499]
  an N-acetyl-beta-D-glucosaminyl derivative + UDP-alpha-D-galactose = a beta-D-galactosyl-(1->4)-N-acetyl-beta-D-glucosaminyl derivative + UDP + H(+) [RHEA:22932]
  a neolactoside IV(3)-beta-GlcNAc-nLc4Cer + UDP-alpha-D-galactose = a neolactoside nLc6Cer + UDP + H(+) [RHEA:62548]
  a beta-D-glucosylceramide + UDP-alpha-D-galactose = a beta-D-galactosyl-(1->4)-beta-D-glucosyl-(1<->1)-ceramide + UDP + H(+) [RHEA:62552]
Member: phenylalanine--tRNA ligase (EC 6.1.1.20). Genes: LOC113994953 (A0A7R5KLJ1)
  tRNA(Phe) + L-phenylalanine + ATP = L-phenylalanyl-tRNA(Phe) + AMP + diphosphate + H(+) [RHEA:19413]
Member: dolichyl-phosphate beta-D-mannosyltransferase (EC 2.4.1.83). Genes: DPM1 (A0A6J2J6E6)
  a di-trans,poly-cis-dolichyl phosphate + GDP-alpha-D-mannose = a di-trans,poly-cis-dolichyl beta-D-mannosyl phosphate + GDP [RHEA:21184]
Member: dolichyl-diphosphooligosaccharide--protein glycotransferase (EC 2.4.99.18). Genes: STT3A (A0A6J2FTY5), STT3B (A0A6J2HN83)
  a di-trans,poly-cis-dolichyl diphosphooligosaccharide + L-asparaginyl-[protein] = N(4)-(oligosaccharide-(1->4)-N-acetyl-beta-D-glucosaminyl-(1->4)-N-acetyl-beta-D-glucosaminyl)-L-asparaginyl-[protein] + a di-trans,poly-cis-dolichyl diphosphate + H(+) [RHEA:22980]
Member: galactosylgalactosylxylosylprotein 3-beta-glucuronosyltransferase (EC 2.4.1.135). Genes: B3GAT2 (A0A6J2FV96), B3GAT1 (A0A6J2GMZ5), LOC113992793 (A0A6J2HFB2)
  3-O-(beta-D-galactosyl-(1->3)-beta-D-galactosyl-(1->4)-beta-D-xylosyl)-L-seryl-[protein] + UDP-alpha-D-glucuronate = 3-O-(beta-D-GlcA-(1->3)-beta-D-Gal-(1->3)-beta-D-Gal-(1->4)-beta-D-Xyl)-L-seryl-[protein] + UDP + H(+) [RHEA:24168]
Member: GDP-Man:Man1GlcNAc2-PP-dolichol alpha-1,3-mannosyltransferase (EC 2.4.1.132); GDP-Man:Man2GlcNAc2-PP-dolichol alpha-1,6-mannosyltransferase (EC 2.4.1.257). Genes: ALG2 (A0A6J2IMU4)
  a beta-D-Man-(1->4)-beta-D-GlcNAc-(1->4)-alpha-D-GlcNAc-diphospho-di-trans,poly-cis-dolichol + GDP-alpha-D-mannose = an alpha-D-Man-(1->3)-beta-D-Man-(1->4)-beta-D-GlcNAc-(1->4)-alpha-D-GlcNAc-diphospho-di-trans,poly-cis-dolichol + GDP + H(+) [RHEA:29515]
  an alpha-D-Man-(1->3)-beta-D-Man-(1->4)-beta-D-GlcNAc-(1->4)-alpha-D-GlcNAc-diphospho-di-trans,poly-cis-dolichol + GDP-alpha-D-mannose = an alpha-D-Man-(1->3)-[alpha-D-Man-(1->6)]-beta-D-Man-(1->4)-beta-D-GlcNAc-(1->4)-alpha-D-GlcNAc-diphospho-di-trans,poly-cis-dolichol + GDP + H(+) [RHEA:29519]
  an alpha-D-Man-(1->6)-beta-D-Man-(1->4)-beta-D-GlcNAc-(1->4)-alpha-D-GlcNAc-diphospho-di-trans,poly-cis-dolichol + GDP-alpha-D-mannose = an alpha-D-Man-(1->3)-[alpha-D-Man-(1->6)]-beta-D-Man-(1->4)-beta-D-GlcNAc-(1->4)-alpha-D-GlcNAc-diphospho-di-trans,poly-cis-dolichol + GDP + H(+) [RHEA:79027]
  a beta-D-Man-(1->4)-beta-D-GlcNAc-(1->4)-alpha-D-GlcNAc-diphospho-di-trans,poly-cis-dolichol + GDP-alpha-D-mannose = an alpha-D-Man-(1->6)-beta-D-Man-(1->4)-beta-D-GlcNAc-(1->4)-alpha-D-GlcNAc-diphospho-di-trans,poly-cis-dolichol + GDP + H(+) [RHEA:79023]
Member: GDP-Man:Man3GlcNAc2-PP-dolichol alpha-1,2-mannosyltransferase (EC 2.4.1.131). Genes: ALG11 (A0A6J2GU91)
  an alpha-D-Man-(1->3)-[alpha-D-Man-(1->6)]-beta-D-Man-(1->4)-beta-D-GlcNAc-(1->4)-alpha-D-GlcNAc-diphospho-di-trans,poly-cis-dolichol + 2 GDP-alpha-D-mannose = an alpha-D-Man-(1->2)-alpha-D-Man-(1->2)-alpha-D-Man-(1->3)-[alpha-D-Man-(1->6)]-beta-D-Man-(1->4)-beta-D-GlcNAc-(1->4)-alpha-D-GlcNAc-diphospho-di-trans,poly-cis-dolichol + 2 GDP + 2 H(+) [RHEA:29523]
Member: dolichyl-P-Man:Man5GlcNAc2-PP-dolichol alpha-1,3-mannosyltransferase (EC 2.4.1.258). Genes: ALG3 (A0A6J2J477)
  an alpha-D-Man-(1->2)-alpha-D-Man-(1->2)-alpha-D-Man-(1->3)-[alpha-D-Man-(1->6)]-beta-D-Man-(1->4)-beta-D-GlcNAc-(1->4)-alpha-D-GlcNAc-diphospho-di-trans,poly-cis-dolichol + a di-trans,poly-cis-dolichyl beta-D-mannosyl phosphate = an alpha-D-Man-(1->2)-alpha-D-Man-(1->2)-alpha-D-Man-(1->3)-[alpha-D-Man-(1->3)-alpha-D-Man-(1->6)]-beta-D-Man-(1->4)-beta-D-GlcNAc-(1->4)-alpha-D-GlcNAc-diphospho-di-trans,poly-cis-dolichol + a di-trans,poly-cis-dolichyl phosphate + H(+) [RHEA:29527]
Member: dolichyl-P-Man:Man7GlcNAc2-PP-dolichol alpha-1,6-mannosyltransferase (EC 2.4.1.260). Genes: ALG12 (A0A6J2H8Z9)
  an alpha-D-Man-(1->2)-alpha-D-Man-(1->2)-alpha-D-Man-(1->3)-[alpha-D-Man-(1->2)-alpha-D-Man-(1->3)-alpha-D-Man-(1->6)]-beta-D-Man-(1->4)-beta-D-GlcNAc-(1->4)-alpha-D-GlcNAc-diphospho-di-trans,poly-cis-dolichol + a di-trans,poly-cis-dolichyl beta-D-mannosyl phosphate = an alpha-D-Man-(1->2)-alpha-D-Man-(1->2)-alpha-D-Man-(1->3)-[alpha-D-Man-(1->2)-alpha-D-Man-(1->3)-[alpha-D-Man-(1->6)]-alpha-D-Man-(1->6)]-beta-D-Man-(1->4)-beta-D-GlcNAc-(1->4)-alpha-D-GlcNAc-diphospho-di-trans,poly-cis-dolichol + a di-trans,poly-cis-dolichyl phosphate + H(+) [RHEA:29535]
Member: dolichyl-P-Glc:Man9GlcNAc2-PP-dolichol alpha-1,3-glucosyltransferase (EC 2.4.1.267). Genes: ALG6 (A0A6J2IWP7)
  an alpha-D-Man-(1->2)-alpha-D-Man-(1->2)-alpha-D-Man-(1->3)-[alpha-D-Man-(1->2)-alpha-D-Man-(1->3)-[alpha-D-Man-(1->2)-alpha-D-Man-(1->6)]-alpha-D-Man-(1->6)]-beta-D-Man-(1->4)-beta-D-GlcNAc-(1->4)-alpha-D-GlcNAc-diphospho-di-trans,poly-cis-dolichol + a di-trans,poly-cis-dolichyl beta-D-glucosyl phosphate = an alpha-D-Glc-(1->3)-alpha-D-Man-(1->2)-alpha-D-Man-(1->2)-alpha-D-Man-(1->3)-[alpha-D-Man-(1->2)-alpha-D-Man-(1->3)-[alpha-D-Man-(1->2)-alpha-D-Man-(1->6)]-alpha-D-Man-(1->6)]-beta-D-Man-(1->4)-beta-D-GlcNAc-(1->4)-alpha-D-GlcNAc-diphospho-di-trans,poly-cis-dolichol + a di-trans,poly-cis-dolichyl phosphate + H(+) [RHEA:30635]
Member: glucosylceramide beta-1,4-galactosyltransferase (EC 2.4.1.274). Genes: B4GALT6 (A0A6J2J089), B4GALT5 (A0A6J2J5Y3)
  a beta-D-glucosyl-(1<->1')-N-acylsphing-4-enine + UDP-alpha-D-galactose = a beta-D-Gal-(1->4)-beta-D-Glc-(1<->1)-Cer(d18:1(4E)) + UDP + H(+) [RHEA:31495]
Member: protein O-mannose beta-1,4-N-acetylglucosaminyltransferase (EC 2.4.1.312). Genes: POMGNT2 (A0A6J2HNZ9)
  3-O-(alpha-D-mannosyl)-L-threonyl-[protein] + UDP-N-acetyl-alpha-D-glucosamine = 3-O-(N-acetyl-beta-D-glucosaminyl-(1->4)-alpha-D-mannosyl)-L-threonyl-[protein] + UDP + H(+) [RHEA:37663]
Member. Genes: B4GAT1 (A0A7R5K8W6)
  3-O-[beta-D-Xyl-(1->4)-Rib-ol-P-Rib-ol-P-3-beta-D-GalNAc-(1->3)-beta-D-GlcNAc-(1->4)-(O-6-P-alpha-D-Man)]-Thr-[protein] + UDP-alpha-D-glucuronate = 3-O-[beta-D-GlcA-(1->3)-beta-D-Xyl-(1->4)-Rib-ol-P-Rib-ol-P-3-beta-D-GalNAc-(1->3)-beta-D-GlcNAc-(1->4)-(O-6-P-alpha-D-Man)]-Thr-[protein] + UDP + H(+) [RHEA:46860]
Member: polypeptide N-acetylgalactosaminyltransferase (EC 2.4.1.41). Genes: GALNT14 (A0A6J2G0G1), GALNT16 (A0A6J2GBX5), GALNT10 (A0A6J2GG77), GALNT2 (A0A6J2GP73), GALNT11 (A0A6J2H8N2), GALNT3 (A0A6J2HNY3), GALNT7 (A0A6J2IVV3), GALNTL6 (A0A7R5KY22)
  L-threonyl-[protein] + UDP-N-acetyl-alpha-D-galactosamine = a 3-O-[N-acetyl-alpha-D-galactosaminyl]-L-threonyl-[protein] + UDP + H(+) [RHEA:52424]
  L-seryl-[protein] + UDP-N-acetyl-alpha-D-galactosamine = a 3-O-[N-acetyl-alpha-D-galactosaminyl]-L-seryl-[protein] + UDP + H(+) [RHEA:23956]
Member: ditrans,polycis-polyprenyl diphosphate synthase [(2E,6E)-farnesyl diphosphate specific] (EC 2.5.1.87). Genes: NUS1 (A0A6J2G9J9)
  n isopentenyl diphosphate + (2E,6E)-farnesyl diphosphate = a di-trans,poly-cis-polyprenyl diphosphate + n diphosphate [RHEA:53008]
Member: dolichyl-phosphate-mannose--protein mannosyltransferase (EC 2.4.1.109). Genes: POMT2 (A0A6J2GKF6), POMT1 (A0A6J2I661)
  a di-trans,poly-cis-dolichyl beta-D-mannosyl phosphate + L-threonyl-[protein] = 3-O-(alpha-D-mannosyl)-L-threonyl-[protein] + a di-trans,poly-cis-dolichyl phosphate + H(+) [RHEA:53396]
  a di-trans,poly-cis-dolichyl beta-D-mannosyl phosphate + L-seryl-[protein] = 3-O-(alpha-D-mannosyl)-L-seryl-[protein] + a di-trans,poly-cis-dolichyl phosphate + H(+) [RHEA:17377]
Member: D-ribitol-5-phosphate cytidylyltransferase (EC 2.7.7.40). Genes: CRPPA (A0A6J2GV04)
  D-ribulose 5-phosphate + CTP + H(+) = CDP-D-ribulose + diphosphate [RHEA:53612]
  D-ribitol 5-phosphate + CTP + H(+) = CDP-L-ribitol + diphosphate [RHEA:12456]
  D-ribose 5-phosphate + CTP + H(+) = CDP-D-ribose + diphosphate [RHEA:53872]
Member. Genes: POMGNT1 (A0A6J2IT16)
  3-O-(alpha-D-mannosyl)-L-threonyl-[protein] + UDP-N-acetyl-alpha-D-glucosamine = 3-O-(N-acetyl-beta-D-glucosaminyl-(1->2)-alpha-D-mannosyl)-L-threonyl-[protein] + UDP + H(+) [RHEA:54128]
Member. Genes: FUT7 (A0A6J2GM31)
  an N-acetyl-alpha-neuraminyl-(2->3)-beta-D-galactosyl-(1->4)-N-acetyl-beta-D-glucosaminyl derivative + GDP-beta-L-fucose = an alpha-Neu5Ac-(2->3)-beta-D-Gal-(1->4)-[alpha-L-Fuc-(1->3)]-beta-D-GlcNAc derivative + GDP + H(+) [RHEA:56076]
Member: 4-galactosyl-N-acetylglucosaminide 3-alpha-L-fucosyltransferase (EC 2.4.1.152). Genes: FUT9 (A0A6J2GYY6)
  an N-acetyl-alpha-neuraminyl-(2->3)-beta-D-galactosyl-(1->4)-N-acetyl-beta-D-glucosaminyl derivative + GDP-beta-L-fucose = an alpha-Neu5Ac-(2->3)-beta-D-Gal-(1->4)-[alpha-L-Fuc-(1->3)]-beta-D-GlcNAc derivative + GDP + H(+) [RHEA:56076]
  a beta-D-galactosyl-(1->4)-N-acetyl-beta-D-glucosaminyl derivative + GDP-beta-L-fucose = a beta-D-galactosyl-(1->4)-[alpha-L-fucosyl-(1->3)]-N-acetyl-beta-D-glucosaminyl derivative + GDP + H(+) [RHEA:14257]
  a neolactoside nLc4Cer + GDP-beta-L-fucose = a neolactoside III(3)-alpha-Fuc-nLc4Cer + GDP + H(+) [RHEA:48376]
  an alpha-Neu5Ac-(2->3)-beta-D-Gal-(1->4)-beta-D-GlcNAc-(1->3)-beta-D-Gal-(1->4)-beta-D-GlcNAc derivative + GDP-beta-L-fucose = an alpha-Neu5Ac-(2->3)-beta-D-Gal-(1->4)-beta-D-GlcNAc-(1->3)-beta-D-Gal-(1->4)-[alpha-L-Fuc-(1->3)]-beta-D-GlcNAc derivative + GDP + H(+) [RHEA:68044]
  alpha-D-galactosyl-(1->3)-beta-D-galactosyl-(1->4)-N-acetyl-beta-D-glucosaminyl-(1->3)-beta-D-galactosyl-(1->4)-beta-D-glucosyl-(1<->1')-ceramide + GDP-beta-L-fucose = a neolactoside IV(3)-alpha-Gal,III(3)-alpha-Fuc-nLc4Cer + GDP + H(+) [RHEA:48380]
  beta-D-Gal-(1->4)-beta-D-GlcNAc-(1->3)-beta-D-Gal-(1->4)-D-Glc + GDP-beta-L-fucose = beta-D-Gal-(1->4)-[alpha-L-Fuc-(1->3)]-beta-D-GlcNAc-(1->3)-beta-D-Gal-(1->4)-D-Glc + GDP + H(+) [RHEA:77187]
  an alpha-L-Fuc-(1->2)-beta-D-Gal-(1->4)-beta-D-GlcNAc derivative + GDP-beta-L-fucose = an alpha-L-Fuc-(1->2)-beta-D-Gal-(1->4)-[alpha-L-Fuc-(1->3)]-beta-D-GlcNAc derivative + GDP + H(+) [RHEA:77191]
  alpha-N-glycoloylneuraminosyl-(2->3)-beta-D-galactosyl-(1->4)-N-acetyl-beta-D-glucosaminyl-(1->3)-beta-D-galactosyl-(1->4)-N-acetyl-beta-D-glucosaminyl-(1->3)-beta-D-galactosyl-(1->4)-beta-D-glucosyl-(1<->1')-ceramide + GDP-beta-L-fucose = alpha-N-glycoloylneuraminosyl-(2->3)-beta-D-galactosyl-(1->4)-N-acetyl-beta-D-glucosaminyl-(1->3)-beta-D-galactosyl-(1->4)-[alpha-L-fucosyl-(1->3)]-N-acetyl-beta-D-glucosaminyl-(1->3)-beta-D-galactosyl-(1->4)-beta-D-glucosyl-(1<->1')-ceramide + GDP + H(+) [RHEA:48388]
Member: 4-galactosyl-N-acetylglucosaminide 3-alpha-L-fucosyltransferase (EC 2.4.1.152). Genes: FUT4 (A0A6J2HVJ4)
  an N-acetyl-alpha-neuraminyl-(2->3)-beta-D-galactosyl-(1->4)-N-acetyl-beta-D-glucosaminyl derivative + GDP-beta-L-fucose = an alpha-Neu5Ac-(2->3)-beta-D-Gal-(1->4)-[alpha-L-Fuc-(1->3)]-beta-D-GlcNAc derivative + GDP + H(+) [RHEA:56076]
  a beta-D-galactosyl-(1->4)-N-acetyl-beta-D-glucosaminyl derivative + GDP-beta-L-fucose = a beta-D-galactosyl-(1->4)-[alpha-L-fucosyl-(1->3)]-N-acetyl-beta-D-glucosaminyl derivative + GDP + H(+) [RHEA:14257]
  an alpha-Neu5Ac-(2->3)-beta-D-Gal-(1->4)-beta-D-GlcNAc-(1->3)-beta-D-Gal-(1->4)-beta-D-GlcNAc derivative + GDP-beta-L-fucose = an alpha-Neu5Ac-(2->3)-beta-D-Gal-(1->4)-beta-D-GlcNAc-(1->3)-beta-D-Gal-(1->4)-[alpha-L-Fuc-(1->3)]-beta-D-GlcNAc derivative + GDP + H(+) [RHEA:68044]
  an alpha-Neu5Ac-(2->3)-beta-D-Gal-(1->4)-beta-D-GlcNAc6S derivative + GDP-beta-L-fucose = an alpha-Neu5Ac-(2->3)-beta-D-Gal-(1->4)-[alpha-L-Fuc-(1->3)]-beta-D-GlcNAc6S derivative + GDP + H(+) [RHEA:62004]
Member. Genes: UGGT1 (A0A6J2GYY3), UGGT2 (A0A7R5K8F3)
  N(4)-(alpha-D-Man-(1->2)-alpha-D-Man-(1->2)-alpha-D-Man-(1->3)-[alpha-D-Man-(1->2)-alpha-D-Man-(1->3)-[alpha-D-Man-(1->2)-alpha-D-Man-(1->6)]-alpha-D-Man-(1->6)]-beta-D-Man-(1->4)-beta-D-GlcNAc-(1->4)-beta-D-GlcNAc)-L-asparaginyl-[protein] (N-glucan mannose isomer 9A1,2,3B1,2,3) + UDP-alpha-D-glucose = N(4)-(alpha-D-Glc-(1->3)-alpha-D-Man-(1->2)-alpha-D-Man-(1->2)-alpha-D-Man-(1->3)-[alpha-D-Man-(1->2)-alpha-D-Man-(1->3)-[alpha-D-Man-(1->2)-alpha-D-Man-(1->6)]-alpha-D-Man-(1->6)]-beta-D-Man-(1->4)-beta-D-GlcNAc-(1->4)-beta-D-GlcNAc)-L-asparaginyl-[protein] + UDP + H(+) [RHEA:61304]
Member: peptide-O-fucosyltransferase (EC 2.4.1.221). Genes: FUT10 (A0A6J2ILK0)
  L-seryl-[protein] + GDP-beta-L-fucose = 3-O-(alpha-L-fucosyl)-L-seryl-[protein] + GDP + H(+) [RHEA:63644]
  L-threonyl-[protein] + GDP-beta-L-fucose = 3-O-(alpha-L-fucosyl)-L-threonyl-[protein] + GDP + H(+) [RHEA:70491]
Member: peptide-O-fucosyltransferase (EC 2.4.1.221). Genes: FUT11 (A0A6J2GKW0), POFUT1 (A0A6J2GQI6)
  L-threonyl-[protein] + GDP-beta-L-fucose = 3-O-(alpha-L-fucosyl)-L-threonyl-[protein] + GDP + H(+) [RHEA:70491]
  L-seryl-[protein] + GDP-beta-L-fucose = 3-O-(alpha-L-fucosyl)-L-seryl-[protein] + GDP + H(+) [RHEA:63644]
Member: polyprenal reductase (EC 1.3.1.94); 3-oxo-5alpha-steroid 4-dehydrogenase (NADP(+)) (EC 1.3.1.22). Genes: SRD5A3 (A0A6J2HWL2)
  a di-trans,poly-cis-dolichal + NADP(+) = a di-trans,poly-cis-polyprenal + NADPH + H(+) [RHEA:80727]
  17beta-hydroxy-5alpha-androstan-3-one + NADP(+) = testosterone + NADPH + H(+) [RHEA:50820]
  androst-4-ene-3,17-dione + NADPH + H(+) = 5alpha-androstan-3,17-dione + NADP(+) [RHEA:50816]
  a 3-oxo-5alpha-steroid + NADP(+) = a 3-oxo-Delta(4)-steroid + NADPH + H(+) [RHEA:54384]
Other members. Genes: DDOST (A0A6J2FVZ9), GALNT13 (A0A6J2G1N7), MAGT1 (A0A6J2G8L1), GALNT15 (A0A6J2GVV1), OGT (A0A6J2H1D7), TMTC1 (A0A6J2H545), RPN1 (A0A6J2HCM5), DPM2 (A0A6J2HDZ6), LOC113992792 (A0A6J2HF45), TMTC4 (A0A6J2HFZ4), EXT1 (A0A6J2HIM9), GALNT17 (A0A6J2HJW6), RPN2 (A0A6J2HK49), GALNT4 (A0A6J2HLK4), TMTC3 (A0A6J2HLZ0), GALNT9 (A0A6J2HMW0), LOC113994953 (A0A6J2HS82), TUSC3 (A0A6J2HWW8), GALNT18 (A0A6J2HXT0), OSTC (A0A6J2HYF5), GALNT12 (A0A6J2IB26), ALG8 (A0A6J2IBW1), DAD1 (A0A6J2IG67), TMTC2 (A0A6J2IL19), GALNT5 (A0A7R5KJ75)

Pathway: protein glycosylation (protein modification) in Pipra filicauda.
